L-ascorbate biosynthesis via UDP-alpha-D-glucuronate pathway in Puma concolor

Class: Cofactor biosynthesis. Proteins placed by automatic annotation (unreviewed entries).

Sub-pathway: L-ascorbate from UDP-alpha-D-glucuronate
Step 4 of 4: L-gulonolactone oxidase (EC 1.1.3.8). Genes: LOC112858913 (A0A6P6HRJ9)
  L-gulono-1,4-lactone + O2 = L-ascorbate + H2O2 + H(+) [RHEA:32363]
